TBC/RABGAPs

Organism: Schizosaccharomyces pombe
Source: Reactome R-SPO-8854214

Inferred computationally, by protein orthology, from the curated human pathway; names of forms and residue numbers follow that pathway's proteins.

PMID: 19603039, 17901050, 16136184, 22251903, 16855591, 11252952, 23303910, 26272922

Parent pathway: Rab regulation of trafficking

Steps (the source gives no order):

Step 1: TBC1D15 accelerates GTP hydrolysis by RAB7
Inputs: H2O [cytosol] + RAB7:GTP [lysosomal membrane]
Outputs: RAB7:GDP [lysosomal membrane] + Pi [cytosol]
Enzyme or catalyst: RAB7:GTP [lysosomal membrane], GTPase activity (EC 3.6.5.-)
Activated by: gyp7(2-691) [cytosol]
Where:
  RAB7:GTP = complex of RAB7, GTP
  RAB7 = any of RAB7A (ypt7)(1-207), Homologues of RAB7B
  Homologues of RAB7B = any of RAB7B (ypt7), RAB7B (ypt71)
  RAB7:GDP = complex of RAB7, GDP
PMID: 20363736, 16055087

Step 2: TBC1D2A accerlates GTP hydrolysis by RAB7
Inputs: H2O [cytosol] + RAB7A:GTP [lysosomal membrane]
Outputs: RAB7A:GDP [lysosomal membrane] + Pi [cytosol]
Enzyme or catalyst: RAB7A:GTP [lysosomal membrane], GTPase activity (EC 3.6.5.-)
Activated by: gyp3 [cytosol]
Where:
  RAB7A:GTP = complex of RAB7A (ypt7)(1-207), GTP
  RAB7A:GDP = complex of RAB7A (ypt7)(1-207), GDP
PMID: 23562278, 20116244

Step 3: TBC1D25 (OATL1) binds ATG8 homologues
Inputs: gyp7(1-688) [autophagosome] + atg8(1-116) [autophagosome membrane]
Outputs: TBC1D25:ATG8 homoogues [autophagosome membrane]
Where:
  TBC1D25:ATG8 homoogues = complex of gyp7(1-688), atg8(1-116)
PMID: 21383079

Participating genes (5): atg8, gyp3, gyp7, ypt7, ypt71